Methylamine degradation in Nocardioides cavernaquae

Class: One-carbon metabolism. Proteins placed by automatic annotation (unreviewed entries).

Other members. Genes: D4739_01950 (A0A3A5H2V4)
